Organism: Linum usitatissimum
Source: PlantRegMap
Method: promoter motif matches that lie in conserved elements or pass the FunTFBS conservation filter

Targets with a functional binding site (FunTFBS) (19):
Lus10021174.g, Lus10028266.g, Lus10011797.g, Lus10005107.g, Lus10003202.g, Lus10006190.g, Lus10002024.g, Lus10002025.g, Lus10019672.g, Lus10004712.g, Lus10027891.g, Lus10028282.g, Lus10014061.g, Lus10040223.g, Lus10000693.g, Lus10002392.g, Lus10040206.g, Lus10042731.g, Lus10027896.g

Regulon: Lus10006590.g targets
